Pantothenate/CoA biosynthesis in Limnoraphis sp. WC205

Genome GCA_022184905.1 (Cyanobacteriota); 8 of 13 orthologous groups present.

- PanB, Ketopantoate hydroxymethyltransferase (COG0413; EC 2.1.2.11): KA714_10490 (MCG5058405.1, 259 aa)
  (6R)-5,10-methylene-5,6,7,8-tetrahydrofolate + 3-methyl-2-oxobutanoate + H2O = 2-dehydropantoate + (6S)-5,6,7,8-tetrahydrofolate
- PanE, Ketopantoate reductase (COG1893; EC 1.1.1.169): KA714_14850 (MCG5059217.1, 313 aa)
  (R)-pantoate + NADP(+) = 2-dehydropantoate + NADPH + H(+)
- PanD, Aspartate 1-decarboxylase (COG0853; EC 4.1.1.11): KA714_28440 (MCG5061787.1, 119 aa)
  L-aspartate + H(+) = beta-alanine + CO2
- GadA, Aspartate 1-decarboxylase (COG0076; EC 4.1.1.11): KA714_14200 (MCG5059094.1, 482 aa)
  L-aspartate + H(+) = beta-alanine + CO2
- PanC, Pantothenate synthetase (pantoate--beta-alanine ligase, AMP-forming) (COG0414; EC 6.3.2.1): KA714_25710 (MCG5061270.1, 512 aa)
  (R)-pantoate + beta-alanine + ATP = (R)-pantothenate + AMP + diphosphate + H(+)
- CoaBC, Phosphopantothenoylcysteine synthetase (COG0452; EC 4.1.1.36;EC 6.3.2.5): KA714_15660 (MCG5059373.1, 419 aa)
  N-[(R)-4-phosphopantothenoyl]-L-cysteine + H(+) = (R)-4'-phosphopantetheine + CO2; (R)-4'-phosphopantothenate + L-cysteine + CTP = N-[(R)-4-phosphopantothenoyl]-L-cysteine + CMP + diphosphate + H(+)
- CoaD, Phosphopantetheine adenylyltransferase (COG0669; EC 2.7.7.3): KA714_12865 (MCG5058850.1, 157 aa)
  (R)-4'-phosphopantetheine + ATP + H(+) = 3'-dephospho-CoA + diphosphate
- CoaE, Dephospho-CoA kinase (COG0237; EC 2.7.1.24): KA714_01485 (MCG5056709.1, 201 aa)
  3'-dephospho-CoA + ATP = ADP + CoA + H(+)
Not found in this genome: aPPS (COG1701), CoaA (COG1072), PanK (COG5146), PoK (COG1829), CAB4 (COG1019)
